seleno-amino acid detoxification and volatilization III

Organism: Oryza glaberrima
Source: OglaberrimaCyc enzyme list, placed on PMN pathways by enzyme name (computationally predicted pathway/genome database)

Identifier: PWY-6933
Synonyms: Se volatilization III; Se-amino acid detoxification and volatilization III; selenium volatilization III; seleno-compound volatilization III; dimethyldiselenide biosynthesis; DMeDSe biosynthesis; DMDSe biosynthesis
Pathway class: Seleno-Amino Acid Detoxification
Linked pathways: L-selenocysteine -> seleno-amino acid biosynthesis (plants)
Evidence in the reference record: computational

Summary (from the reference record of this pathway):
General Background Selenium is an essential micronutrient for animals and humans but has not yet been proven to be an essential micronutrient for land plants [PMID 11683552, 16307305]. There is evidence, however, of Chlamydomonas proteins that contains a selenocysteine residue suggesting that algal species might also require Se0 [PMID 17105189, 12110581]. The health requirement of Se0 for humans and animals can be met by crops and forage plants that contain selenocompounds. Helianthus annuus among the oilseed crops was shown to be a good source for this micronutrient [PMID 15012198]. In addition, there is evidence that certain seleno-compounds, including selenomethylselenocysteine, have anti-carcinogenic properties [PMID 21213327, 14748935]. Despite its importance as a micronutrient, higher concentrations of Se0 are toxic to humans, other animals, and plants largely because transporters and enzymes involved in sulfur and sulfo-compound metabolism can often erroneously substitute Se0 for sulfur and can misincorporate seleno-amino acids into proteins [PMID 21913064, 12753978, 16661781]. In general, plants take up both selenate and selenite from soil. A series of reduction steps converts selenate to selenide / hydrogen selenide and this is assimilated into the seleno-amino acids selenocysteine and selenomethionine [PMID 19309459]. In Se accumulator plants, these seleno-amino acids may be modified to create organic seleno-compounds for storage. Seasonal weeds like Silene gallica and Avena sterilis ludoviciana along with perennial weeds like Cirsium arvense employ this strategy and accumulate high amounts of Se0 [PMID 19800657]. Se accumulation can help to protect plants against attacks by prairie dogs, insects, and fungi (see refs in [PMID 21628258]). Other plants, like Arabidopsis thaliana col generate seleno-compounds as well, but rather than storing them, they transform them into less toxic volatile compounds such as dimethyl diselenide (DMDSe) that can then be released from the plants [PMID 10759525]. This process is also called phytovolatilization [PMID 19656903]. While these strategies directly benefit the plants that employ them, they can also be put to use for the phytoremediation of seleniferous soils that contain dangerously high amounts of Se0. Numerous insights into endogenous seleno-compound metabolism in plants have been gained through efforts to engineer plants that show improved selenium phytoremediation abilities [PMID 15005814, 19800657, 19893365, 17445958, 10759525]. About this pathway To reduce the risk of misincorporating selenocysteine into proteins, this compound can be methylated to form the non-coding seleno-amino acid selenomethylselenocysteine. Some Se hyperaccumulating plants may contain very high levels of this compound. In addition Se-non-accumulators and accumulators may also further metabolize selenomethylselenocysteine to produce the volatile dimethyl diselenide. For example, this compound, and not dimethyl selenide appears to be the only seleno-volatile compound produced by the hyperaccumulator Astragalus bisulcatus whereas both are made by Brassica juncea [PMID 14671009]. The exact steps involved in this pathway have not been elucidated. It is possible that a series of reactions involving first a selenium methylselenocysteine selenoxide intermediate and then a methaneseleniol intermediate are required, similar to the enzymatic steps observed for dimethyldisulfide biosynthesis [PMID 16307305]. It is also possible that some of the selenocysteine can be shunted toward dimethyl selenide production if enzymes such as the bacterial thiopurine methyltransferase are found to occur in plants [PMID 12003960, 16307305]. Selenocysteine may also be used to form L-γ-glutamyl-Se-methylselenocysteine as this compound has been seen to accumulate in Arabidopsis over-expressing a selenocysteine methyltransferase enzyme and natively, in the hyperaccumulator Astragalus bisulcatus [PMID 5370015, 16307305].

Reactions in order:
1. L-selenocysteine + S-adenosyl-L-methionine => Se-methyl-L-selenocysteine + S-adenosyl-L-homocysteine + H+ (EC 2.1.1.280; RXN-11061)
   enzyme: selenocysteine methyltransferase, encoded by ORGLA10G0090200
2. Se-methyl-L-selenocysteine + H2O => methaneselenol + pyruvate + ammonium (EC 4.4.1.11; RXN-11063)
   no enzyme is linked to this step in the database

Genes (1): ORGLA10G0090200
